Malonyl-CoA biosynthesis in Deminuibacter soli

Class: Lipid metabolism. Proteins placed by automatic annotation (unreviewed entries).

Sub-pathway: malonyl-CoA from acetyl-CoA
Step 1 of 1: biotin carboxylase (EC 6.3.4.14). Genes: accC (DXN05_22135, A0A3E1NDI9)
  N(6)-biotinyl-L-lysyl-[protein] + hydrogencarbonate + ATP = N(6)-carboxybiotinyl-L-lysyl-[protein] + ADP + phosphate + H(+) [RHEA:13501]
Step 1 of 1: acetyl-CoA carboxytransferase (EC 2.1.3.15). Genes: accA (DXN05_20680, A0A3E1NEM5), accD (DXN05_10515, A0A3E1NJ58)
  N(6)-carboxybiotinyl-L-lysyl-[protein] + acetyl-CoA = N(6)-biotinyl-L-lysyl-[protein] + malonyl-CoA [RHEA:54728]
